MapMan bin: Protein modification > protein folding > protein folding catalyst (FKBP)
Species: Setaria viridis
Database: MapMan bin assignment (PLAZA 5.0)
Identifier: 18.13.2
Parent bin: Protein modification > protein folding

Genes assigned to this bin (22):
LOC117844733, LOC117839008, LOC117846215, LOC117865058, LOC117862075, LOC117862690, LOC117853276, LOC117858779, LOC117833527, LOC117839766, LOC117837501, LOC117859118, LOC117846531, LOC117843565, LOC117849429, LOC117842759, LOC117863902, LOC117862220, LOC117849018, LOC117845588, LOC117862563, LOC117862687
